Biosynthesis of unsaturated fatty acids - Siniperca chuatsi (mandarin fish)
KEGG pathway schu01040
Organism: Siniperca chuatsi (mandarin fish) (Eukaryotes > Animals > Fishes > other Teleostei)
The steps and any description are KEGG's general ones. This genome's genes are matched to them by orthology.
Class: Metabolism > Lipid metabolism

beta-Oxidation, peroxisome, VLCFA (module M00861, complete in this genome):
Step 1: (6Z,9Z,12Z,15Z,18Z,21Z)-Tetracosahexaenoyl-CoA => (2E,6Z,9Z,12Z,15Z,18Z,21Z)-Tetracosaheptaenoyl-CoA. (6Z,9Z,12Z,15Z,18Z,21Z)-Tetracosahexaenoyl-CoA + Oxygen <=> (2E,6Z,9Z,12Z,15Z,18Z,21Z)-Tetracosaheptaenoyl-CoA + Hydrogen peroxide (R07934, EC 1.3.3.6). Catalysed by acyl-CoA oxidase: 122870121, acox3 (122870740), acox1 (122873581).
Step 2: (2E,6Z,9Z,12Z,15Z,18Z,21Z)-Tetracosaheptaenoyl-CoA => (3R,6Z,9Z,12Z,15Z,18Z,21Z)-3-Hydroxytetracosahexaenoyl-CoA. (3R,6Z,9Z,12Z,15Z,18Z,21Z)-3-Hydroxytetracosahexaenoyl-CoA <=> (2E,6Z,9Z,12Z,15Z,18Z,21Z)-Tetracosaheptaenoyl-CoA + H2O (R07935, EC 4.2.1.119). Catalysed by (3R)-3-hydroxyacyl-CoA dehydrogenase / 3a,7a,12a-trihydroxy-5b-cholest-24-enoyl-CoA hydratase / enoyl-CoA hydratase 2: hsd17b4 (122876928).
Step 3: (3R,6Z,9Z,12Z,15Z,18Z,21Z)-3-Hydroxytetracosahexaenoyl-CoA => (6Z,9Z,12Z,15Z,18Z,21Z)-3-Oxotetracosahexaenoyl-CoA. (3R,6Z,9Z,12Z,15Z,18Z,21Z)-3-Hydroxytetracosahexaenoyl-CoA + NAD+ <=> (6Z,9Z,12Z,15Z,18Z,21Z)-3-Oxotetracosahexaenoyl-CoA + NADH + H+ (R07936, EC 1.1.1.-). Catalysed by (3R)-3-hydroxyacyl-CoA dehydrogenase / 3a,7a,12a-trihydroxy-5b-cholest-24-enoyl-CoA hydratase / enoyl-CoA hydratase 2: hsd17b4.
Step 4: (6Z,9Z,12Z,15Z,18Z,21Z)-3-Oxotetracosahexaenoyl-CoA => (4Z,7Z,10Z,13Z,16Z,19Z)-Docosahexaenoyl-CoA. (4Z,7Z,10Z,13Z,16Z,19Z)-Docosahexaenoyl-CoA + Acetyl-CoA <=> CoA + (6Z,9Z,12Z,15Z,18Z,21Z)-3-Oxotetracosahexaenoyl-CoA (R07937, EC 2.3.1.16, 2.3.1.176). Catalysed by acetyl-CoA acyltransferase 1: acaa1 (122873077); sterol carrier protein 2: scp2a (122887544).
Step 5: New starting compound: (6Z,9Z,12Z,15Z,18Z)-Tetracosapentaenoyl-CoA => (2E,6Z,9Z,12Z,15Z,18Z)-Tetracosahexaenoyl-CoA. (6Z,9Z,12Z,15Z,18Z)-Tetracosapentaenoyl-CoA + Oxygen <=> (2E,6Z,9Z,12Z,15Z,18Z)-Tetracosahexaenoyl-CoA + Hydrogen peroxide (R07950, EC 1.3.3.6). Catalysed by acyl-CoA oxidase: 122870121, acox3, acox1.
Step 6: (2E,6Z,9Z,12Z,15Z,18Z)-Tetracosahexaenoyl-CoA => (3R,6Z,9Z,12Z,15Z,18Z)-3-Hydroxytetracosapentaenoyl-CoA. (3R,6Z,9Z,12Z,15Z,18Z)-3-Hydroxytetracosapentaenoyl-CoA <=> (2E,6Z,9Z,12Z,15Z,18Z)-Tetracosahexaenoyl-CoA + H2O (R07951, EC 4.2.1.119). Catalysed by (3R)-3-hydroxyacyl-CoA dehydrogenase / 3a,7a,12a-trihydroxy-5b-cholest-24-enoyl-CoA hydratase / enoyl-CoA hydratase 2: hsd17b4.
Step 7: (3R,6Z,9Z,12Z,15Z,18Z)-3-Hydroxytetracosapentaenoyl-CoA => (6Z,9Z,12Z,15Z,18Z)-3-Oxotetracosapentaenoyl-CoA. (3R,6Z,9Z,12Z,15Z,18Z)-3-Hydroxytetracosapentaenoyl-CoA + NAD+ <=> (6Z,9Z,12Z,15Z,18Z)-3-Oxotetracosapentaenoyl-CoA + NADH + H+ (R07952, EC 1.1.1.-). Catalysed by (3R)-3-hydroxyacyl-CoA dehydrogenase / 3a,7a,12a-trihydroxy-5b-cholest-24-enoyl-CoA hydratase / enoyl-CoA hydratase 2: hsd17b4.
Step 8: (6Z,9Z,12Z,15Z,18Z)-3-Oxotetracosapentaenoyl-CoA => (4Z,7Z,10Z,13Z,16Z)-Docosapentaenoyl-CoA. (4Z,7Z,10Z,13Z,16Z)-Docosapentaenoyl-CoA + Acetyl-CoA <=> CoA + (6Z,9Z,12Z,15Z,18Z)-3-Oxotetracosapentaenoyl-CoA (R07953, EC 2.3.1.16, 2.3.1.176). Catalysed by acetyl-CoA acyltransferase 1: acaa1; sterol carrier protein 2: scp2a.

Further reactions:
* (4Z,7Z,10Z,13Z,16Z,19Z)-Docosahexaenoyl-CoA => (4Z,7Z,10Z,13Z,16Z,19Z)-Docosahexaenoic acid. (4Z,7Z,10Z,13Z,16Z,19Z)-Docosahexaenoyl-CoA + H2O <=> CoA + (4Z,7Z,10Z,13Z,16Z,19Z)-Docosahexaenoic acid (R08180, EC 3.1.2.2). Catalysed by acyl-coenzyme A thioesterase 1/2/4: acot20 (122863315).
* Palmitoyl-CoA => Hexadecanoic acid. Palmitoyl-CoA + H2O <=> CoA + Hexadecanoic acid (R01274, EC 3.1.2.2). Catalysed by acyl-coenzyme A thioesterase 1/2/4: acot20; acyl-coenzyme A thioesterase 7: acot7 (122882766).
* 3-Oxostearoyl-CoA + NADPH + H+ => NADP+ + 3-Hydroxyoctadecanoyl-CoA. 3-Oxostearoyl-CoA + NADPH + H+ <=> 3-Hydroxyoctadecanoyl-CoA + NADP+ (R07759, EC 1.1.1.330). Catalysed by 17beta-estradiol 17-dehydrogenase / very-long-chain 3-oxoacyl-CoA reductase: hsd17b12a (122874605), hsd17b12b (122876854), hsd20b2 (122888840).
* 3-Hydroxyoctadecanoyl-CoA => (2E)-Octadecenoyl-CoA. 3-Hydroxyoctadecanoyl-CoA <=> (2E)-Octadecenoyl-CoA + H2O (R07760, EC 4.2.1.134). Catalysed by very-long-chain (3R)-3-hydroxyacyl-CoA dehydratase: hacd1 (122866845), hacd4 (122870379), hacd3 (122875259), hacd2 (122885101), 122887154.
* NADPH + H+ + (2E)-Octadecenoyl-CoA => Stearoyl-CoA. (2E)-Octadecenoyl-CoA + NADPH + H+ <=> Stearoyl-CoA + NADP+ (R07761, EC 1.3.1.93). Catalysed by very-long-chain enoyl-CoA reductase: tecrl2a (122866568), 122868662, tecrb (122873427).
* Stearoyl-CoA => Oleoyl-CoA. Stearoyl-CoA + 2 Ferrocytochrome b5 + Oxygen + 2 H+ <=> Oleoyl-CoA + 2 Ferricytochrome b5 + 2 H2O (R02222, EC 1.14.19.1). Catalysed by stearoyl-CoA desaturase (Delta-9 desaturase): scd (122867360), scdb (122884447).
* Oleoyl-CoA => (9Z)-Octadecenoic acid. Oleoyl-CoA + H2O <=> CoA + (9Z)-Octadecenoic acid (R08176, EC 3.1.2.2). Catalysed by acyl-coenzyme A thioesterase 1/2/4: acot20; acyl-coenzyme A thioesterase 7: acot7.
* Linoleoyl-CoA => gamma-Linolenoyl-CoA. Linoleoyl-CoA + 2 Ferrocytochrome b5 + Oxygen + 2 H+ <=> gamma-Linolenoyl-CoA + 2 Ferricytochrome b5 + 2 H2O (R03814, EC 1.14.19.3). Catalysed by acyl-CoA 6-desaturase (Delta-6 desaturase): fads2 (122875428).
* gamma-Linolenoyl-CoA => (6Z,9Z,12Z)-Octadecatrienoic acid. gamma-Linolenoyl-CoA + H2O <=> CoA + (6Z,9Z,12Z)-Octadecatrienoic acid (R08181, EC 3.1.2.2). Catalysed by acyl-coenzyme A thioesterase 1/2/4: acot20; acyl-coenzyme A thioesterase 7: acot7.
* Linoleoyl-CoA => Linoleate. Linoleoyl-CoA + H2O <=> CoA + Linoleate (R08177, EC 3.1.2.2). Catalysed by acyl-coenzyme A thioesterase 1/2/4: acot20; acyl-coenzyme A thioesterase 7: acot7.
* (9Z,12Z,15Z)-Octadecatrienoyl-CoA => (6Z,9Z,12Z,15Z)-Octadecatetraenoyl-CoA. (9Z,12Z,15Z)-Octadecatrienoyl-CoA + 2 Ferrocytochrome b5 + Oxygen + 2 H+ <=> (6Z,9Z,12Z,15Z)-Octadecatetraenoyl-CoA + 2 Ferricytochrome b5 + 2 H2O (R07933, EC 1.14.19.3). Catalysed by acyl-CoA 6-desaturase (Delta-6 desaturase): fads2.
* (9Z,12Z,15Z)-Octadecatrienoyl-CoA => (9Z,12Z,15Z)-Octadecatrienoic acid. (9Z,12Z,15Z)-Octadecatrienoyl-CoA + H2O <=> CoA + (9Z,12Z,15Z)-Octadecatrienoic acid (R08178, EC 3.1.2.2). Catalysed by acyl-coenzyme A thioesterase 1/2/4: acot20; acyl-coenzyme A thioesterase 7: acot7.
* Oleoyl-CoA => (6Z,9Z)-Octadecadienoyl-CoA. Oleoyl-CoA + 2 Ferrocytochrome b5 + Oxygen + 2 H+ <=> (6Z,9Z)-Octadecadienoyl-CoA + 2 Ferricytochrome b5 + 2 H2O (R12167, EC 1.14.19.3). Catalysed by acyl-CoA 6-desaturase (Delta-6 desaturase): fads2.
* Stearoyl-CoA => Octadecanoic acid. Stearoyl-CoA + H2O <=> CoA + Octadecanoic acid (R08174, EC 3.1.2.2). Catalysed by acyl-coenzyme A thioesterase 1/2/4: acot20; acyl-coenzyme A thioesterase 7: acot7.
* Eicosanoyl-CoA => Icosanoic acid. Eicosanoyl-CoA + H2O <=> CoA + Icosanoic acid (R08175, EC 3.1.2.2). Catalysed by acyl-coenzyme A thioesterase 1/2/4: acot20.
* (9Z,12Z,15Z,18Z,21Z)-Tetracosapentaenoyl-CoA => (6Z,9Z,12Z,15Z,18Z,21Z)-Tetracosahexaenoyl-CoA. (9Z,12Z,15Z,18Z,21Z)-Tetracosapentaenoyl-CoA + 2 Ferrocytochrome b5 + Oxygen + 2 H+ <=> (6Z,9Z,12Z,15Z,18Z,21Z)-Tetracosahexaenoyl-CoA + 2 Ferricytochrome b5 + 2 H2O (R11110, EC 1.14.19.3). Catalysed by acyl-CoA 6-desaturase (Delta-6 desaturase): fads2.
* (9Z,12Z,15Z,18Z)-Tetracosatetraenoyl-CoA => (6Z,9Z,12Z,15Z,18Z)-Tetracosapentaenoyl-CoA. (9Z,12Z,15Z,18Z)-Tetracosatetraenoyl-CoA + 2 Ferrocytochrome b5 + Oxygen + 2 H+ <=> (6Z,9Z,12Z,15Z,18Z)-Tetracosapentaenoyl-CoA + 2 Ferricytochrome b5 + 2 H2O (R11111, EC 1.14.19.3). Catalysed by acyl-CoA 6-desaturase (Delta-6 desaturase): fads2.
* Icosenoyl-CoA => (8Z,11Z)-Icosadienoyl-CoA. Icosenoyl-CoA + 2 Ferrocytochrome b5 + Oxygen + 2 H+ <=> (8Z,11Z)-Icosadienoyl-CoA + 2 Ferricytochrome b5 + 2 H2O (R12168, EC 1.14.19.3). Catalysed by acyl-CoA 6-desaturase (Delta-6 desaturase): fads2.
* (11Z,14Z,17Z)-Icosatrienoyl-CoA => (8Z,11Z,14Z,17Z)-Icosatetraenoyl-CoA. (11Z,14Z,17Z)-Icosatrienoyl-CoA + 2 Ferrocytochrome b5 + Oxygen + 2 H+ <=> (8Z,11Z,14Z,17Z)-Icosatetraenoyl-CoA + 2 Ferricytochrome b5 + 2 H2O (R12170, EC 1.14.19.3). Catalysed by acyl-CoA 6-desaturase (Delta-6 desaturase): fads2.
* (5Z,8Z,11Z,14Z,17Z)-Icosapentaenoyl-CoA => (5Z,8Z,11Z,14Z,17Z)-Icosapentaenoic acid. (5Z,8Z,11Z,14Z,17Z)-Icosapentaenoyl-CoA + H2O <=> CoA + (5Z,8Z,11Z,14Z,17Z)-Icosapentaenoic acid (R08179, EC 3.1.2.2). Catalysed by acyl-coenzyme A thioesterase 1/2/4: acot20.
* (11Z,14Z)-Icosadienoyl-CoA => 8,11,14-Eicosatrienoyl-CoA. (11Z,14Z)-Icosadienoyl-CoA + 2 Ferrocytochrome b5 + Oxygen + 2 H+ <=> 8,11,14-Eicosatrienoyl-CoA + 2 Ferricytochrome b5 + 2 H2O (R12171, EC 1.14.19.3). Catalysed by acyl-CoA 6-desaturase (Delta-6 desaturase): fads2.
* 8,11,14-Eicosatrienoyl-CoA => Dihomo-gamma-linolenate. 8,11,14-Eicosatrienoyl-CoA + H2O <=> CoA + Dihomo-gamma-linolenate (R08182, EC 3.1.2.2). Catalysed by acyl-coenzyme A thioesterase 1/2/4: acot20.
* Arachidonyl-CoA => Arachidonate. Arachidonyl-CoA + H2O <=> CoA + Arachidonate (R08183, EC 3.1.2.2). Catalysed by acyl-coenzyme A thioesterase 1/2/4: acot20.
* Palmitoyl-CoA => Sapienoyl-CoA. Palmitoyl-CoA + 2 Ferrocytochrome b5 + Oxygen + 2 H+ <=> Sapienoyl-CoA + 2 Ferricytochrome b5 + 2 H2O (R12172, EC 1.14.19.3). Catalysed by acyl-CoA 6-desaturase (Delta-6 desaturase): fads2.
* Palmitoyl-CoA => Palmitoleoyl-CoA. Palmitoyl-CoA + 2 Ferrocytochrome b5 + Oxygen + 2 H+ <=> Palmitoleoyl-CoA + 2 Ferricytochrome b5 + 2 H2O (R12173, EC 1.14.19.1). Catalysed by stearoyl-CoA desaturase (Delta-9 desaturase): scd, scdb.

Other genes on the map:
* 122867513: bile acid-CoA:amino acid N-acyltransferase-like isoform X1 [K00659; EC 2.3.1.65, 3.1.2.27, 3.1.2.2]
* elovl5 (122884429): elongation of very long chain fatty acids protein 5 [K10244; EC 2.3.1.199]
* elovl1b (122877482): elongation of very long chain fatty acids protein 1 [K10247; EC 2.3.1.199]
* elovl1a (122886364): elongation of very long chain fatty acids protein 1 [K10247; EC 2.3.1.199]
* 122862867: elongation of very long chain fatty acids protein 4 [K10249; EC 2.3.1.199]
* elovl8b (122878084): elongation of very long chain fatty acids protein 4 [K10249; EC 2.3.1.199]
* elovl4a (122880983): elongation of very long chain fatty acids protein 4 [K10249; EC 2.3.1.199]
* elovl8a (122886461): elongation of very long chain fatty acids protein 4 [K10249; EC 2.3.1.199]
* elovl7a (122876833): elongation of very long chain fatty acids protein 7 [K10250; EC 2.3.1.199]

Modules complete in this genome:
* Fatty acid elongation in endoplasmic reticulum (M00415)
* beta-Oxidation, peroxisome, VLCFA (M00861)
